MapMan bin: Protein homeostasis > ubiquitin-proteasome system > ubiquitin-fold protein deconjugation > ubiquitin deconjugation > OTU deubiquitinase activities > deubiquitinase (OTU5)
Species: Aegilops tauschii
Database: MapMan bin assignment (PLAZA 5.0)
Identifier: 19.2.3.1.2.4
Parent bin: Protein homeostasis > ubiquitin-proteasome system > ubiquitin-fold protein deconjugation > ubiquitin deconjugation > OTU deubiquitinase activities

Genes assigned to this bin (1):
- AET5Gv20187400
